L-kynurenine degradation in Lophium mytilinum

Class: Amino-acid degradation. Proteins placed by automatic annotation (unreviewed entries).

Sub-pathway: L-alanine and anthranilate from L-kynurenine
Step 1 of 1: kynureninase (EC 3.7.1.3). Genes: BNA5 (BU16DRAFT_478186, A0A6A6R656)
  3-hydroxy-L-kynurenine + H2O = 3-hydroxyanthranilate + L-alanine + H(+) [RHEA:25143]
  L-kynurenine + H2O = anthranilate + L-alanine + H(+) [RHEA:16813]
